Organism: Desulfofundulus salinus. Proteins placed by automatic annotation (unreviewed entries).

Sub-pathway: CDP-diacylglycerol from sn-glycerol 3-phosphate
Step 3 of 3: phosphatidate cytidylyltransferase (EC 2.7.7.41). Genes: D7024_04725 (A0A494WVS0)
  a 1,2-diacyl-sn-glycero-3-phosphate + CTP + H(+) = a CDP-1,2-diacyl-sn-glycerol + diphosphate [RHEA:16229]

Pathway: CDP-diacylglycerol biosynthesis (phospholipid metabolism) in Desulfofundulus salinus.
